Organism: Streptomyces subrutilus. Proteins placed by automatic annotation (unreviewed entries).

Sub-pathway: acetyl-CoA from acetate
Step 1 of 2: acetate kinase (EC 2.7.2.1). Genes: ackA (BGK67_22825, A0A1E5PWS1), ackA (CP968_10665, A0A5P2UI25)
  acetate + ATP = acetyl phosphate + ADP [RHEA:11352]
Step 2 of 2: phosphate acetyltransferase (EC 2.3.1.8). Genes: BGK67_22830 (A0A1E5PWD0), CP968_10660 (A0A5P2UPU1)
  acetyl-CoA + phosphate = acetyl phosphate + CoA [RHEA:19521]

Pathway: acetyl-CoA biosynthesis (metabolic intermediate biosynthesis) in Streptomyces subrutilus.
